Reactions with no subsystem in Roseobacter sp. SK209-2-6 (part 2 of 2)
Subsystem of E_coli_KTE31_388739.3_r30_removed (MGXlab/DNNGIOR), a genome-scale metabolic model of Roseobacter sp. SK209-2-6. It holds 224 reactions and 221 genes.

127. 10-methyl-trans-undec-2-enoyl-ACP:NAD+ oxidoreductase (A-specific), EC 1.3.1.0
   10-methyl-trans-undec-2-enoyl-ACP + NADH + H+ => 10-methyl-undecanoyl-ACP + NAD  (cytosol)
   Genes: fig|388739.3.peg.122 or fig|388739.3.peg.1049

128. 6-methyl-trans-hept-2-enoyl-ACP:NAD+ oxidoreductase (A-specific), EC 1.3.1.0
   6-methyl-trans-hept-2-enoyl-ACP + NADH + H+ => 6-methyl-heptanoyl-ACP + NAD  (cytosol)
   Genes: fig|388739.3.peg.122 or fig|388739.3.peg.1049

129. isohexadecanoyl-phosphatidylserine decarboxylase, EC 4.1.1.65
   2 H+ + Diisohexadecanoylphosphatidylserine => Diisohexadecanoylphosphatidylethanolamine + CO2  (cytosol)
   Genes: fig|388739.3.peg.821

130. RNA transcription
   => RNA transcription  (cytosol)
   Genes: ((fig|388739.3.peg.2834) and (fig|388739.3.peg.1585) and (fig|388739.3.peg.1888) and (fig|388739.3.peg.216) and (fig|388739.3.peg.338) and (fig|388739.3.peg.241) and (fig|388739.3.peg.14)) or ((fig|388739.3.peg.2834) and (fig|388739.3.peg.339) and (fig|388739.3.peg.216) and (fig|388739.3.peg.241) and (fig|388739.3.peg.1585) and (fig|388739.3.peg.14) and (fig|388739.3.peg.1888) and (fig|388739.3.peg.338)) or ((fig|388739.3.peg.2834) and (fig|388739.3.peg.339) and (fig|388739.3.peg.216) and (fig|388739.3.peg.241) and (fig|388739.3.peg.1585) and (fig|388739.3.peg.14) and (fig|388739.3.peg.1888) and (fig|388739.3.peg.338)) or ((fig|388739.3.peg.2834) and (fig|388739.3.peg.339) and (fig|388739.3.peg.1888) and (fig|388739.3.peg.1585) and (fig|388739.3.peg.216) and (fig|388739.3.peg.241) and (fig|388739.3.peg.14))

131. 3-hydroxyacyl-[acyl-carrier-protein] dehydratase (n-C12:1), EC 4.2.1.61
   (R)-3-hydroxy-cis-dodec-5-enoyl-[acyl-carrier protein] <=> trans-3-cis-5-dodecenoyl-[acyl-carrier protein] + H2O  (cytosol)
   Genes: fig|388739.3.peg.129 or fig|388739.3.peg.804

132. CDP-diacylglycerol synthetase (n-C18:0), EC 2.7.7.41
   1,2-dioctadecanoyl-sn-glycerol 3-phosphate + CTP => CDP-1,2-dioctadecanoylglycerol + PPi + H+  (cytosol)
   Genes: fig|388739.3.peg.798

133. murein D,D-carboxypeptidase (murein5p4p) (periplasm), EC 3.4.16.4
   two linked disacharide pentapeptide and tetrapeptide murein units (uncrosslinked, middle of chain) + H2O <=> D-Alanine + two linked disacharide tetrapeptide murein units (uncrosslinked, middle of chain)  (cytosol)
   Genes: fig|388739.3.peg.2642 or fig|388739.3.peg.2879 or fig|388739.3.peg.579

134. murein D,D-carboxypeptidase (murein5px4p) (periplasm), EC 3.4.16.4
   two disacharide linked murein units, pentapeptide crosslinked tetrapeptide (A2pm->D-ala) (middle of chain) + H2O <=> D-Alanine + two disacharide linked murein units, tetrapeptide corsslinked tetrapeptide (A2pm->D-ala) (middle of chain)  (cytosol)
   Genes: fig|388739.3.peg.2642 or fig|388739.3.peg.2879 or fig|388739.3.peg.579

135. 3-hydroxyacyl-[acyl-carrier-protein] dehydratase (n-C18:1), EC 4.2.1.61
   (R)-3-hydroxy-cis-vacc-11-enoyl-[acyl-carrier protein] <=> trans-3-cis-11-vacceoyl-[acyl-carrier protein] + H2O  (cytosol)
   Genes: fig|388739.3.peg.129

136. Ferrocytochrome-c:oxygen oxidoreductase, EC 1.7.2.1, 1.9.3.1
   O2 + 4 H+ + 4 Cytochrome c2+ => 2 H2O + 4 Cytochrome c3+  (cytosol)
   Genes: fig|388739.3.peg.523 or fig|388739.3.peg.442 or fig|388739.3.peg.446

137. Ferrocytochrome-c:hydrogen-peroxide oxidoreductase, EC 1.11.1.5
   H2O2 + 2 H+ + 2 Cytochrome c2+ <=> 2 H2O + 2 Cytochrome c3+  (cytosol)
   Genes: fig|388739.3.peg.781

138. 7-methyl-3-oxo-octanoyl-ACP:NADP+ oxidoreductase, EC 1.1.1.0
   7-methyl-3-oxo-octanoyl-ACP + NADPH + H+ <=> NADP + 7-methyl-3-hydroxy-octanoyl-ACP  (cytosol)
   Genes: fig|388739.3.peg.2033

139. 7-methyl-3-hydroxy-octanoyl-ACP hydro-lyase, EC 4.2.1.0
   7-methyl-3-hydroxy-octanoyl-ACP <=> H2O + 7-methyl-trans-oct-2-enoyl-ACP  (cytosol)
   Genes: fig|388739.3.peg.804 or fig|388739.3.peg.129

140. aldehyde dehydrogenase (aminoacetaldehyde, NAD)
   Aminoacetaldehyde + H2O + NAD => NADH + Glycine + 2 H+  (cytosol)
   Genes: fig|388739.3.peg.201 or fig|388739.3.peg.4056 or fig|388739.3.peg.4078 or fig|388739.3.peg.2126 or fig|388739.3.peg.3360 or fig|388739.3.peg.1475 or fig|388739.3.peg.673 or fig|388739.3.peg.2906

141. Phosphatidylserine decarboxylase (n-C12:0), EC 4.1.1.65
   phosphatidylserine didodecanoyl + 2 H+ => phosphatidylethanolamine didodecanoyl + CO2  (cytosol)
   Genes: fig|388739.3.peg.821

142. FACOAL170(anteiso), EC 6.2.1.3
   fa12 + ATP + CoA => fa12coa + PPi + AMP  (cytosol)
   Genes: fig|388739.3.peg.629 or fig|388739.3.peg.1409 or fig|388739.3.peg.4107 or fig|388739.3.peg.2118 or fig|388739.3.peg.4330 or fig|388739.3.peg.2396 or fig|388739.3.peg.3361

143. Protein biosynthesis
   => Protein biosynthesis  (cytosol)
   Genes: fig|388739.3.peg.320 or fig|388739.3.peg.337 or ((fig|388739.3.peg.1986) and (fig|388739.3.peg.1821) and (fig|388739.3.peg.2365) and (fig|388739.3.peg.2139) and (fig|388739.3.peg.2797) and (fig|388739.3.peg.949) and (fig|388739.3.peg.2684) and (fig|388739.3.peg.2699) and (fig|388739.3.peg.2280) and (fig|388739.3.peg.3420) and (fig|388739.3.peg.3868) and (fig|388739.3.peg.476) and (fig|388739.3.peg.1063) and (fig|388739.3.peg.2785) and (fig|388739.3.peg.343) and (fig|388739.3.peg.2782) and (fig|388739.3.peg.829) and (fig|388739.3.peg.478) and (fig|388739.3.peg.2801) and (fig|388739.3.peg.923) and (fig|388739.3.peg.828) and (fig|388739.3.peg.2787) and (fig|388739.3.peg.2780) and (fig|388739.3.peg.2786) and (fig|388739.3.peg.1989) and (fig|388739.3.peg.2491) and (fig|388739.3.peg.2571) and (fig|388739.3.peg.242) and (fig|388739.3.peg.2492) and (fig|388739.3.peg.2778) and (fig|388739.3.peg.3065) and (fig|388739.3.peg.321) and (fig|388739.3.peg.2370) and (fig|388739.3.peg.3794) and (fig|388739.3.peg.2783) and (fig|388739.3.peg.2781) and (fig|388739.3.peg.3766) and (fig|388739.3.peg.1224) and (fig|388739.3.peg.2796) and (fig|388739.3.peg.1764) and (fig|388739.3.peg.2000) and (fig|388739.3.peg.2795) and (fig|388739.3.peg.2802) and (fig|388739.3.peg.1178) and (fig|388739.3.peg.1941) and (fig|388739.3.peg.2943) and (fig|388739.3.peg.2794) and (fig|388739.3.peg.1217) and (fig|388739.3.peg.2784) and (fig|388739.3.peg.214) and (fig|388739.3.peg.3913) and (fig|388739.3.peg.974) and (fig|388739.3.peg.215) and (fig|388739.3.peg.2490) and (fig|388739.3.peg.2800) and (fig|388739.3.peg.2558) and (fig|388739.3.peg.344) and (fig|388739.3.peg.2779) and (fig|388739.3.peg.336) and (fig|388739.3.peg.569) and (fig|388739.3.peg.2803) and (fig|388739.3.peg.2798) and (fig|388739.3.peg.217) and (fig|388739.3.peg.2548) and (fig|388739.3.peg.3025) and (fig|388739.3.peg.1225) and (fig|388739.3.peg.912) and (fig|388739.3.peg.2777) and (fig|388739.3.peg.2001) and (fig|388739.3.peg.2369) and (fig|388739.3.peg.1394) and (fig|388739.3.peg.922)) or ((fig|388739.3.peg.1986) and (fig|388739.3.peg.1821) and (fig|388739.3.peg.2365) and (fig|388739.3.peg.2139) and (fig|388739.3.peg.2797) and (fig|388739.3.peg.949) and (fig|388739.3.peg.2684) and (fig|388739.3.peg.2699) and (fig|388739.3.peg.2280) and (fig|388739.3.peg.3420) and (fig|388739.3.peg.3868) and (fig|388739.3.peg.476) and (fig|388739.3.peg.2785) and (fig|388739.3.peg.343) and (fig|388739.3.peg.2782) and (fig|388739.3.peg.829) and (fig|388739.3.peg.478) and (fig|388739.3.peg.2801) and (fig|388739.3.peg.923) and (fig|388739.3.peg.828) and (fig|388739.3.peg.2787) and (fig|388739.3.peg.2780) and (fig|388739.3.peg.2786) and (fig|388739.3.peg.1989) and (fig|388739.3.peg.2491) and (fig|388739.3.peg.2571) and (fig|388739.3.peg.242) and (fig|388739.3.peg.2492) and (fig|388739.3.peg.2778) and (fig|388739.3.peg.3065) and (fig|388739.3.peg.321) and (fig|388739.3.peg.2370) and (fig|388739.3.peg.3794) and (fig|388739.3.peg.2783) and (fig|388739.3.peg.2781) and (fig|388739.3.peg.3766) and (fig|388739.3.peg.1224) and (fig|388739.3.peg.1064) and (fig|388739.3.peg.2796) and (fig|388739.3.peg.1764) and (fig|388739.3.peg.2000) and (fig|388739.3.peg.2795) and (fig|388739.3.peg.2802) and (fig|388739.3.peg.1178) and (fig|388739.3.peg.1941) and (fig|388739.3.peg.2943) and (fig|388739.3.peg.2794) and (fig|388739.3.peg.1217) and (fig|388739.3.peg.2784) and (fig|388739.3.peg.214) and (fig|388739.3.peg.3913) and (fig|388739.3.peg.974) and (fig|388739.3.peg.215) and (fig|388739.3.peg.2490) and (fig|388739.3.peg.2800) and (fig|388739.3.peg.2558) and (fig|388739.3.peg.344) and (fig|388739.3.peg.2779) and (fig|388739.3.peg.336) and (fig|388739.3.peg.569) and (fig|388739.3.peg.2803) and (fig|388739.3.peg.2798) and (fig|388739.3.peg.217) and (fig|388739.3.peg.2548) and (fig|388739.3.peg.3025) and (fig|388739.3.peg.1225) and (fig|388739.3.peg.912) and (fig|388739.3.peg.2777) and (fig|388739.3.peg.2001) and (fig|388739.3.peg.2369) and (fig|388739.3.peg.1394) and (fig|388739.3.peg.922)) or ((fig|388739.3.peg.1986) and (fig|388739.3.peg.1821) and (fig|388739.3.peg.2365) and (fig|388739.3.peg.2139) and (fig|388739.3.peg.2797) and (fig|388739.3.peg.949) and (fig|388739.3.peg.2684) and (fig|388739.3.peg.2699) and (fig|388739.3.peg.2280) and (fig|388739.3.peg.3420) and (fig|388739.3.peg.3868) and (fig|388739.3.peg.476) and (fig|388739.3.peg.1063) and (fig|388739.3.peg.2785) and (fig|388739.3.peg.343) and (fig|388739.3.peg.2782) and (fig|388739.3.peg.829) and (fig|388739.3.peg.478) and (fig|388739.3.peg.2801) and (fig|388739.3.peg.923) and (fig|388739.3.peg.828) and (fig|388739.3.peg.2787) and (fig|388739.3.peg.2780) and (fig|388739.3.peg.2786) and (fig|388739.3.peg.1989) and (fig|388739.3.peg.2491) and (fig|388739.3.peg.2571) and (fig|388739.3.peg.242) and (fig|388739.3.peg.2492) and (fig|388739.3.peg.2778) and (fig|388739.3.peg.3065) and (fig|388739.3.peg.2370) and (fig|388739.3.peg.3794) and (fig|388739.3.peg.2783) and (fig|388739.3.peg.2781) and (fig|388739.3.peg.3766) and (fig|388739.3.peg.1224) and (fig|388739.3.peg.2796) and (fig|388739.3.peg.1764) and (fig|388739.3.peg.2000) and (fig|388739.3.peg.2795) and (fig|388739.3.peg.2802) and (fig|388739.3.peg.1178) and (fig|388739.3.peg.1941) and (fig|388739.3.peg.2943) and (fig|388739.3.peg.2794) and (fig|388739.3.peg.1217) and (fig|388739.3.peg.2784) and (fig|388739.3.peg.214) and (fig|388739.3.peg.3913) and (fig|388739.3.peg.974) and (fig|388739.3.peg.215) and (fig|388739.3.peg.2490) and (fig|388739.3.peg.2800) and (fig|388739.3.peg.2558) and (fig|388739.3.peg.344) and (fig|388739.3.peg.2779) and (fig|388739.3.peg.336) and (fig|388739.3.peg.569) and (fig|388739.3.peg.2803) and (fig|388739.3.peg.2798) and (fig|388739.3.peg.322) and (fig|388739.3.peg.217) and (fig|388739.3.peg.2548) and (fig|388739.3.peg.3025) and (fig|388739.3.peg.1225) and (fig|388739.3.peg.912) and (fig|388739.3.peg.2777) and (fig|388739.3.peg.2001) and (fig|388739.3.peg.2369) and (fig|388739.3.peg.1394) and (fig|388739.3.peg.922)) or ((fig|388739.3.peg.1986) and (fig|388739.3.peg.1821) and (fig|388739.3.peg.2365) and (fig|388739.3.peg.2139) and (fig|388739.3.peg.2797) and (fig|388739.3.peg.949) and (fig|388739.3.peg.2684) and (fig|388739.3.peg.2699) and (fig|388739.3.peg.2280) and (fig|388739.3.peg.3420) and (fig|388739.3.peg.3868) and (fig|388739.3.peg.476) and (fig|388739.3.peg.2785) and (fig|388739.3.peg.343) and (fig|388739.3.peg.2782) and (fig|388739.3.peg.829) and (fig|388739.3.peg.478) and (fig|388739.3.peg.2801) and (fig|388739.3.peg.923) and (fig|388739.3.peg.828) and (fig|388739.3.peg.2787) and (fig|388739.3.peg.2780) and (fig|388739.3.peg.2786) and (fig|388739.3.peg.1989) and (fig|388739.3.peg.2491) and (fig|388739.3.peg.2571) and (fig|388739.3.peg.242) and (fig|388739.3.peg.2492) and (fig|388739.3.peg.2778) and (fig|388739.3.peg.3065) and (fig|388739.3.peg.2370) and (fig|388739.3.peg.3794) and (fig|388739.3.peg.2783) and (fig|388739.3.peg.2781) and (fig|388739.3.peg.3766) and (fig|388739.3.peg.1224) and (fig|388739.3.peg.1064) and (fig|388739.3.peg.2796) and (fig|388739.3.peg.1764) and (fig|388739.3.peg.2000) and (fig|388739.3.peg.2795) and (fig|388739.3.peg.2802) and (fig|388739.3.peg.1178) and (fig|388739.3.peg.1941) and (fig|388739.3.peg.2943) and (fig|388739.3.peg.2794) and (fig|388739.3.peg.1217) and (fig|388739.3.peg.2784) and (fig|388739.3.peg.214) and (fig|388739.3.peg.3913) and (fig|388739.3.peg.974) and (fig|388739.3.peg.215) and (fig|388739.3.peg.2490) and (fig|388739.3.peg.2800) and (fig|388739.3.peg.2558) and (fig|388739.3.peg.344) and (fig|388739.3.peg.2779) and (fig|388739.3.peg.336) and (fig|388739.3.peg.569) and (fig|388739.3.peg.2803) and (fig|388739.3.peg.2798) and (fig|388739.3.peg.322) and (fig|388739.3.peg.217) and (fig|388739.3.peg.2548) and (fig|388739.3.peg.3025) and (fig|388739.3.peg.1225) and (fig|388739.3.peg.912) and (fig|388739.3.peg.2777) and (fig|388739.3.peg.2001) and (fig|388739.3.peg.2369) and (fig|388739.3.peg.1394) and (fig|388739.3.peg.922)) or fig|388739.3.peg.401 or fig|388739.3.peg.2767

144. fatty-acid-CoA thioesterase (tetradecenoate)
   Tetradecenoyl-CoA + H2O => CoA + 2 H+ + tetradecenoate  (cytosol)
   Genes: fig|388739.3.peg.899

145. 3-hydroxyacyl-[acyl-carrier-protein] dehydratase (n-C16:1), EC 4.2.1.61
   (R)-3-hydroxy-cis-palm-9-eoyl-[acyl-carrier protein] <=> trans-3-cis-9-palmitoleoyl-[acyl-carrier protein] + H2O  (cytosol)
   Genes: fig|388739.3.peg.129

146. dTDP-6-deoxy-L-mannose:NADP+ 4-oxidoreductase, EC 1.1.1.133
   GDP-L-rhamnose + NADP <=> GDP-4-oxo-L-rhamnose + NADPH + H+  (cytosol)
   Genes: fig|388739.3.peg.4188

147. 6-methyl-3-oxo-octanoyl-ACP:NADP+ oxidoreductase, EC 1.1.1.0
   6-methyl-3-oxo-octanoyl-ACP + NADPH + H+ <=> NADP + 6-methyl-3-hydroxy-octanoyl-ACP  (cytosol)
   Genes: fig|388739.3.peg.2033

148. 6-methyl-3-hydroxy-octanoyl-ACP hydro-lyase, EC 4.2.1.0
   6-methyl-3-hydroxy-octanoyl-ACP <=> H2O + 6-methyl-trans-oct-2-enoyl-ACP  (cytosol)
   Genes: fig|388739.3.peg.129

149. 6-methyl-trans-oct-2-enoyl-ACP:NAD+ oxidoreductase (A-specific), EC 1.3.1.0
   6-methyl-trans-oct-2-enoyl-ACP + NADH + H+ => 6-methyl-octanoyl-ACP + NAD  (cytosol)
   Genes: fig|388739.3.peg.122 or fig|388739.3.peg.1049

150. phosphatidylglycerol phosphate phosphatase (n-C18:0), EC 3.1.3.27
   Phosphatidylglycerophosphate dioctadecanoyl + H2O => Phosphatidylglycerol dioctadecanoyl + Phosphate + H+  (cytosol)
   Genes: fig|388739.3.peg.851

151. CDP-diacylglycerol synthetase (n-C16:1), EC 2.7.7.41
   1,2-dihexadec-9-enoyl-sn-glycerol 3-phosphate + CTP => PPi + H+ + CDP-1,2-dihexadec-9-enoylglycerol  (cytosol)
   Genes: fig|388739.3.peg.798

152. anteisopentadecanoyl-phosphatidate cytidylyltransferase, EC 2.7.7.41
   1,2-dianteisopentadecanoyl-sn-glycerol 3-phosphate + CTP => PPi + H+ + CDP-1,2-dianteisopentadecanoylglycerol  (cytosol)
   Genes: fig|388739.3.peg.798

153. 12-methyl-3-oxo-tetra-decanoyl-ACP:NADP+ oxidoreductase, EC 1.1.1.0
   12-methyl-3-oxo-tetra-decanoyl-ACP + NADPH + H+ <=> NADP + 12-methyl-3-hydroxy-tetra-decanoyl-ACP  (cytosol)
   Genes: fig|388739.3.peg.2033

154. 12-methyl-3-hydroxy-tetra-decanoyl-ACP hydro-lyase, EC 4.2.1.0
   12-methyl-3-hydroxy-tetra-decanoyl-ACP <=> 12-methyl-trans-tetra-dec-2-enoyl-ACP + H2O  (cytosol)
   Genes: fig|388739.3.peg.129

155. 12-methyl-trans-tetra-dec-2-enoyl-ACP:NAD+ oxidoreductase (A-specific), EC 1.3.1.0
   NADH + H+ + 12-methyl-trans-tetra-dec-2-enoyl-ACP => 12-methyl-tetra-decanoyl-ACP + NAD  (cytosol)
   Genes: fig|388739.3.peg.122 or fig|388739.3.peg.1049

156. Lysophospholipase L2 (2-acylglycerophosphoglycerol, n-C14:1), EC 3.1.1.5
   2-Acyl-sn-glycero-3-phosphoglycerol tetradec-7-enoyl + H2O => H+ + Glycerophosphoglycerol + tetradecenoate  (cytosol)
   Genes: fig|388739.3.peg.1851

157. 14-methyl-3-oxo-hexa-decanoyl-ACP:NADP+ oxidoreductase, EC 1.1.1.0
   14-methyl-3-oxo-hexa-decanoyl-ACP + NADPH + H+ <=> NADP + 14-methyl-3-hydroxy-hexa-decanoyl-ACP  (cytosol)
   Genes: fig|388739.3.peg.2033

158. 14-methyl-3-hydroxy-hexa-decanoyl-ACP hydro-lyase, EC 4.2.1.0
   14-methyl-3-hydroxy-hexa-decanoyl-ACP <=> 14-methyl-trans-hexa-dec-2-enoyl-ACP + H2O  (cytosol)
   Genes: fig|388739.3.peg.129 or fig|388739.3.peg.804

159. 14-methyl-trans-hexa-dec-2-enoyl-ACP:NAD+ oxidoreductase (A-specific), EC 1.3.1.0
   NADH + H+ + 14-methyl-trans-hexa-dec-2-enoyl-ACP => 14-methyl-hexa-decanoyl-ACP + NAD  (cytosol)
   Genes: fig|388739.3.peg.122 or fig|388739.3.peg.1049

160. 11-methyl-3-oxo-dodecanoyl-ACP:NADP+ oxidoreductase, EC 1.1.1.0
   11-methyl-3-oxo-dodecanoyl-ACP + NADPH + H+ <=> NADP + 11-methyl-3-hydroxy-dodecanoyl-ACP  (cytosol)
   Genes: fig|388739.3.peg.2033

161. 11-methyl-3-hydroxy-dodecanoyl-ACP hydro-lyase, EC 4.2.1.0
   11-methyl-3-hydroxy-dodecanoyl-ACP <=> 11-methyl-trans-dodec-2-enoyl-ACP + H2O  (cytosol)
   Genes: fig|388739.3.peg.804 or fig|388739.3.peg.129

162. 11-methyl-trans-dodec-2-enoyl-ACP:NAD+ oxidoreductase (A-specific), EC 1.3.1.0
   NADH + H+ + 11-methyl-trans-dodec-2-enoyl-ACP => 11-methyl-dodecanoyl-ACP + NAD  (cytosol)
   Genes: fig|388739.3.peg.122 or fig|388739.3.peg.1049

163. 15-methyl-3-oxo-hexa-decanoyl-ACP:NADP+ oxidoreductase, EC 1.1.1.0
   15-methyl-3-oxo-hexa-decanoyl-ACP + NADPH + H+ <=> NADP + 15-methyl-3-hydroxy-hexa-decanoyl-ACP  (cytosol)
   Genes: fig|388739.3.peg.2033

164. ATP:D-fructose 6-phosphotransferase, EC 2.7.1.1, 2.7.1.4
   D-Fructose + ATP => ADP + H+ + D-fructose-6-phosphate  (cytosol)
   Genes: fig|388739.3.peg.2648 or fig|388739.3.peg.6

165. D-mannose-6-phosphate aldose-ketose-isomerase, EC 5.3.1.8
   D-mannose-6-phosphate <=> D-fructose-6-phosphate  (cytosol)
   Genes: fig|388739.3.peg.1124 or fig|388739.3.peg.4130 or fig|388739.3.peg.4166

166. D-glucose-6-phosphate aldose-ketose-isomerase, EC 5.3.1.9
   D-glucose-6-phosphate <=> D-fructose-6-phosphate  (cytosol)
   Genes: fig|388739.3.peg.49

167. anteisoheptadecanoyl-phosphatidate cytidylyltransferase, EC 2.7.7.41
   1,2-dianteisoheptadecanoyl-sn-glycerol 3-phosphate + CTP => PPi + H+ + CDP-1,2-dianteisoheptadecanoylglycerol  (cytosol)
   Genes: fig|388739.3.peg.798

168. 3-hydroxyacyl-[acyl-carrier-protein] dehydratase (n-C18:0), EC 4.2.1.61
   R-3-Hydroxyoctadecanoyl-acyl-carrierprotein- <=> trans-octadec-2-enoyl-[acyl-carrier protein] + H2O  (cytosol)
   Genes: fig|388739.3.peg.804

169. anteisoheptadecanoyl-Phosphatidylglycerophosphate phosphohydrolase, EC 3.1.3.27
   Dianteisoheptadecanoylphosphatidylglycerophosphate + H2O => Dianteisoheptadecanoylphosphatidylglycerol + Phosphate + H+  (cytosol)
   Genes: fig|388739.3.peg.851

170. teichuronic acid (n=45), unlinked, GalNAc-GlcA repeated
   45 UDP-N-acetyl-D-galactosamine + 45 UDPglucuronate <=> teichuronic acid (GlcA + GalNac, 45 repeating unit) + 45 UDP + 45 UMP  (cytosol)
   Genes: fig|388739.3.peg.4145

171. phosphatidylglycerol phosphate phosphatase (n-C14:0), EC 3.1.3.27
   Phosphatidylglycerophosphate ditetradecanoyl + H2O => Phosphatidylglycerol ditetradecanoyl + Phosphate + H+  (cytosol)
   Genes: fig|388739.3.peg.851

172. 3-Oxooctodecanoyl-ACP:malonyl-[acyl-carrier-protein] C-acyltransferase (decarboxylating), EC 2.3.1.0
   hexadecanoyl-acp + Malonyl-acyl-carrierprotein- => CO2 + ACP + 3-Oxooctodecanoyl-ACP  (cytosol)
   Genes: fig|388739.3.peg.126 or fig|388739.3.peg.2482

173. nitric oxide, NAD(P)H2:oxygen oxidoreductase, EC 1.14.12.17
   NADH + 2 O2 + 2 NO => 2 Nitrate + NAD + H+  (cytosol)
   Genes: fig|388739.3.peg.2695

174. L-Lactate dehydrogenase (menaquinone), EC 1.1.2.3
   L-Lactate + Menaquinone 8 => Pyruvate + Menaquinol 8  (cytosol)
   Genes: fig|388739.3.peg.1438 or fig|388739.3.peg.3235 or fig|388739.3.peg.2765 or fig|388739.3.peg.501

175. 9-methyl-3-hydroxy-decanoyl-ACP hydro-lyase, EC 4.2.1.0
   9-methyl-3-hydroxy-decanoyl-ACP <=> 9-methyl-trans-dec-2-enoyl-ACP + H2O  (cytosol)
   Genes: fig|388739.3.peg.129

176. 9-methyl-trans-dec-2-enoyl-ACP:NAD+ oxidoreductase (A-specific), EC 1.3.1.0
   NADH + H+ + 9-methyl-trans-dec-2-enoyl-ACP => 9-methyl-decanoyl-ACP + NAD  (cytosol)
   Genes: fig|388739.3.peg.122 or fig|388739.3.peg.1049

177. Lysophospholipase L2 (2-acylglycerophosphoethanolamine, n-C14:1), EC 3.1.1.5
   2-Acyl-sn-glycero-3-phosphoethanolamine tetradec-7-enoyl + H2O => H+ + Glycerophosphoethanolamine + tetradecenoate  (cytosol)
   Genes: fig|388739.3.peg.1851

178. trans-Octodec-2-enoyl-ACP hydro-lyase, EC 4.2.1.0
   3-Hydroxyoctodecanoyl-ACP <=> trans-Octodec-2-enoyl-ACP + H2O  (cytosol)
   Genes: fig|388739.3.peg.804

179. isotetradecanoyl-Phosphatidylglycerophosphate phosphohydrolase, EC 3.1.3.27
   Diisotetradecanoylphosphatidylglycerophosphate + H2O => Diisotetradecanoylphosphatidylglycerol + Phosphate + H+  (cytosol)
   Genes: fig|388739.3.peg.851

180. CDP-diacylglycerol synthetase (n-C16:0), EC 2.7.7.41
   1,2-dihexadecanoyl-sn-glycerol 3-phosphate + CTP => PPi + H+ + CDP-1,2-dihexadecanoylglycerol  (cytosol)
   Genes: fig|388739.3.peg.798

181. Glycolate oxidase
   Glycolate + Ubiquinone-8 <=> Glyoxalate + Ubiquinol-8  (cytosol)
   Genes: (fig|388739.3.peg.1349) and (fig|388739.3.peg.1347) and (fig|388739.3.peg.1350)

182. aldehyde dehydrogenase (glyoxylate, NAD)
   H2O + NAD + Glyoxalate <=> Oxalate + NADH + 2 H+  (cytosol)
   Genes: fig|388739.3.peg.201 or fig|388739.3.peg.4056 or fig|388739.3.peg.4078 or fig|388739.3.peg.2126 or fig|388739.3.peg.3360 or fig|388739.3.peg.1475 or fig|388739.3.peg.673 or fig|388739.3.peg.2906

183. RXN-13329
   NH3 + Glyoxalate => H2O + Iminoglycine  (cytosol)

184. 4-methyl-trans-pent-2-enoyl-ACP:NAD+ oxidoreductase (A-specific), EC 1.3.1.0
   4-methyl-trans-pent-2-enoyl-ACP + NADH + H+ => 4-methyl-pentanoyl-ACP + NAD  (cytosol)
   Genes: fig|388739.3.peg.122 or fig|388739.3.peg.1049

185. 12-methyl-trans-tridec-2-enoyl-ACP:NAD+ oxidoreductase (A-specific), EC 1.3.1.0
   12-methyl-trans-tridec-2-enoyl-ACP + NADH + H+ => 12-methyl-tridecanoyl-ACP + NAD  (cytosol)
   Genes: fig|388739.3.peg.122 or fig|388739.3.peg.1049

186. 4a-hydroxytetrahydrobiopterin hydro-lyase, EC 4.2.1.96
   4a-Hydroxytetrahydrobiopterin <=> H2O + Dihydrobiopterin  (cytosol)
   Genes: fig|388739.3.peg.3937

187. Lysophospholipase L1 (2-acylglycerophosphoethanolamine, n-C18:0) (periplasm), EC 3.1.1.5
   H2O + H+ + L-2-Lysophosphatidylethanolamine => Glycerophosphoethanolamine + ocdca  (cytosol)
   Genes: fig|388739.3.peg.1851

188. FACOAL150(ISO), EC 6.2.1.3
   fa3 + ATP + CoA => fa3coa + PPi + AMP  (cytosol)
   Genes: fig|388739.3.peg.629 or fig|388739.3.peg.1409 or fig|388739.3.peg.4107 or fig|388739.3.peg.2118 or fig|388739.3.peg.4330 or fig|388739.3.peg.2396 or fig|388739.3.peg.3361

189. 3-Hydroxy-2-methylpropanoate:NAD+ oxidoreductase, EC 1.1.1.31
   NAD + 3-Hydroxyisobutyrate <=> NADH + H+ + 3-Oxo-2-methylpropanoate  (cytosol)
   Genes: fig|388739.3.peg.2434 or fig|388739.3.peg.3818 or fig|388739.3.peg.2124

190. 2-Methyl-3-oxopropanoate:NAD+ oxidoreductase (CoA-propanoylating), EC 1.2.1.27
   3-Oxo-2-methylpropanoate + NAD + CoA <=> Propionyl-CoA + NADH + CO2  (cytosol)
   Genes: fig|388739.3.peg.1094

191. Dihydrolipoamide:NAD+ oxidoreductase, EC 1.8.1.4
   NAD + Dihydrolipoamide <=> NADH + H+ + Lipoamide  (cytosol)
   Genes: fig|388739.3.peg.3352 or fig|388739.3.peg.3616 or fig|388739.3.peg.2441 or fig|388739.3.peg.4071 or fig|388739.3.peg.4029

192. Lysophospholipase L2 (2-acylglycerophosphotidate, n-C14:1), EC 3.1.1.5
   2-tetradec-7-enoyl-sn-glycerol 3-phosphate + H2O => 2 H+ + Glycerol-3-phosphate + tetradecenoate  (cytosol)
   Genes: fig|388739.3.peg.1851

193. murein D,D-endopeptidase (murein4px4px4p) (periplasm)
   three disacharide linked murein units (tetrapeptide crosslinked tetrapeptide (A2pm->D-ala) & tetrapeptide corsslinked tetrapeptide (A2pm->D-ala)) (middle of chain) + H2O <=> three disacharide linked murein units (tetrapeptide crosslinked tetrapeptide (A2pm->D-ala), one uncrosslinked tetrapaptide) (middle of chain)  (cytosol)
   Genes: fig|388739.3.peg.2642 or fig|388739.3.peg.2879 or fig|388739.3.peg.579

194. 4-methyl-trans-hex-2-enoyl-ACP:NAD+ oxidoreductase (A-specific), EC 1.3.1.0
   NADH + H+ + 4-methyl-trans-hex-2-enoyl-ACP => 4-methyl-hexanoyl-ACP + NAD  (cytosol)
   Genes: fig|388739.3.peg.122 or fig|388739.3.peg.1049

195. 6-methyl-3-oxo-heptanoyl-ACP:NADP+ oxidoreductase, EC 1.1.1.0
   6-methyl-3-oxo-heptanoyl-ACP + NADPH + H+ <=> 6-methyl-3-hydroxy-heptanoyl-ACP + NADP  (cytosol)
   Genes: fig|388739.3.peg.2033

196. 8-methyl-trans-non-2-enoyl-ACP:NAD+ oxidoreductase (A-specific), EC 1.3.1.0
   8-methyl-trans-non-2-enoyl-ACP + NADH + H+ => 8-methyl-nonanoyl-ACP + NAD  (cytosol)
   Genes: fig|388739.3.peg.122 or fig|388739.3.peg.1049

197. Undecaprenyl-diphospho-N-acetylmuramoyl-(N-acetylglucosamine)-, EC 6.3.1.2
   ATP + NH3 + Undecaprenyl-diphospho-N-acetylmuramoyl--N-acetylglucosamine-L-ala-D-glu-meso-2-6-diaminopimeloyl-D-ala-D-ala => Undecaprenyl-diphospho-N-acetylmuramoyl-(N-acetylglucosamine)-L-alanyl-D-glutaminyl-meso-2,6-diaminopimeloyl-D-alanyl-D-alanine + ADP + Phosphate + H+  (cytosol)
   Genes: fig|388739.3.peg.2615

198. Phosphatidylserine decarboxylase (n-C18:1), EC 4.1.1.65
   2 H+ + phosphatidylserine dioctadec-11-enoyl => phosphatidylethanolamine dioctadec-11-enoyl + CO2  (cytosol)
   Genes: fig|388739.3.peg.821

199. Nitrogen:(NAD) oxidoreductase (N2O-forming), EC 1.7.99.6
   N2 + H2O + NAD => NADH + H+ + Nitrous oxide  (cytosol)
   Genes: fig|388739.3.peg.2083

200. isoheptadecanoyl-phosphatidylserine decarboxylase, EC 4.1.1.65
   2 H+ + Diisoheptadecanoylphosphatidylserine => Diisoheptadecanoylphosphatidylethanolamine + CO2  (cytosol)
   Genes: fig|388739.3.peg.821

201. 3-hydroxyacyl-[acyl-carrier-protein] dehydratase (n-C14:1), EC 4.2.1.61
   (R)-3-hydroxy-cis-myristol-7-eoyl-[acyl-carrier protein] <=> trans-3-cis-7-myristoleoyl-[acyl-carrier protein] + H2O  (cytosol)
   Genes: fig|388739.3.peg.804 or fig|388739.3.peg.129

202. 8-methyl-3-oxo-decanoyl-ACP:NADP+ oxidoreductase, EC 1.1.1.0
   8-methyl-3-oxo-decanoyl-ACP + NADPH + H+ <=> NADP + 8-methyl-3-hydroxy-decanoyl-ACP  (cytosol)
   Genes: fig|388739.3.peg.2033

203. 8-methyl-3-hydroxy-decanoyl-ACP hydro-lyase, EC 4.2.1.0
   8-methyl-3-hydroxy-decanoyl-ACP <=> 8-methyl-trans-dec-2-enoyl-ACP + H2O  (cytosol)
   Genes: fig|388739.3.peg.129

204. 8-methyl-trans-dec-2-enoyl-ACP:NAD+ oxidoreductase (A-specific), EC 1.3.1.0
   NADH + H+ + 8-methyl-trans-dec-2-enoyl-ACP => 8-methyl-decanoyl-ACP + NAD  (cytosol)
   Genes: fig|388739.3.peg.122 or fig|388739.3.peg.1049

205. Nomega,Nomega'-dimethyl-L-arginine dimethylamidohydrolase, EC 3.5.3.18
   NG,NG-Dimethyl-L-arginine + H2O => (CH3)2NH + Citrulline  (cytosol)
   Genes: fig|388739.3.peg.680 or fig|388739.3.peg.1302

206. Acetamide amidohydrolase, EC 3.5.1.4
   Acetamide + H2O => NH3 + Acetate  (cytosol)
   Genes: fig|388739.3.peg.1594

207. 4-methyl-3-oxo-hexanoyl-ACP:NADP+ oxidoreductase, EC 1.1.1.0
   4-methyl-3-oxo-hexanoyl-ACP + NADPH + H+ <=> NADP + 4-methyl-3-hydroxy-hexanoyl-ACP  (cytosol)
   Genes: fig|388739.3.peg.2033

208. 4-amino-2-methyl-5-phosphomethylpyrimidine synthetase
   H2O + NAD + AIR <=> NADH + 2 Formate + 4 H+ + 4-Amino-5-phosphomethyl-2-methylpyrimidine  (cytosol)
   Genes: fig|388739.3.peg.3165

209. isoheptadecanoyl-phosphatidate cytidylyltransferase, EC 2.7.7.41
   1,2-diisoheptadecanoyl-sn-glycerol 3-phosphate + CTP => PPi + H+ + CDP-1,2-diisoheptadecanoylglycerol  (cytosol)
   Genes: fig|388739.3.peg.798

210. 10-methyl-3-oxo-dodecanoyl-ACP:NADP+ oxidoreductase, EC 1.1.1.0
   10-methyl-3-oxo-dodecanoyl-ACP + NADPH + H+ <=> NADP + 10-methyl-3-hydroxy-dodecanoyl-ACP  (cytosol)
   Genes: fig|388739.3.peg.2033

211. 10-methyl-3-hydroxy-dodecanoyl-ACP hydro-lyase, EC 4.2.1.0
   10-methyl-3-hydroxy-dodecanoyl-ACP <=> 10-methyl-trans-dodec-2-enoyl-ACP + H2O  (cytosol)
   Genes: fig|388739.3.peg.804 or fig|388739.3.peg.129

212. 10-methyl-trans-dodec-2-enoyl-ACP:NAD+ oxidoreductase (A-specific), EC 1.3.1.0
   NADH + H+ + 10-methyl-trans-dodec-2-enoyl-ACP => 10-methyl-dodecanoyl-ACP + NAD  (cytosol)
   Genes: fig|388739.3.peg.122 or fig|388739.3.peg.1049

213. 12-methyl-3-oxo-tridecanoyl-ACP:NADP+ oxidoreductase, EC 1.1.1.0
   12-methyl-3-oxo-tridecanoyl-ACP + NADPH + H+ <=> 12-methyl-3-hydroxy-tridecanoyl-ACP + NADP  (cytosol)
   Genes: fig|388739.3.peg.2033

214. Nucleoside triphosphate pyrophosphorylase (dttp), EC 3.6.1.-
   H2O + TTP => PPi + 2 H+ + dTMP  (cytosol)
   Genes: fig|388739.3.peg.2532

215. rxn42230_c0, EC 2.5.1.17
   Reduced-Flavoproteins + 2 Cbi(II) + 2 ATP <=> Oxidized-Flavoproteins + 3 H+ + 2 Triphosphate + 2 Adenosyl cobinamide  (cytosol)
   Genes: fig|388739.3.peg.1954 or fig|388739.3.peg.2811

216. enterochelin synthase
   3 (2,3-Dihydroxybenzoyl)adenylate + 3 (L-Seryl)adenylate <=> Enterobactin + 6 AMP + 9 H+  (cytosol)
   Genes: fig|388739.3.peg.2725

217. rxn04132
   H2O + 5-Hydroxyisourate => CO2 + H+ + (R)-Allantoin  (cytosol)

218. rxn04133
   H2O + 5-Hydroxyisourate => CO2 + H+ + Allantoin  (cytosol)

219. enterobactin Fe(III) binding (spontaneous)
   Enterobactin + fe3 => Fe-enterochlin  (extracellular space)

220. fumarate reductase, EC 1.3.99.1
   2-Demethylmenaquinol 8 + Fumarate <=> 2-Demethylmenaquinone 8 + Succinate  (cytosol)
   Genes: (fig|388739.3.peg.3601) and (fig|388739.3.peg.3600)

221. Glycolate oxidase
   Glycolate + 2-Demethylmenaquinone 8 => Glyoxalate + 2-Demethylmenaquinol 8  (cytosol)
   Genes: (fig|388739.3.peg.1349) and (fig|388739.3.peg.1347) and (fig|388739.3.peg.1350)

222. 3-(indol-3-yl)pyruvate:ferredoxin oxidoreductase (decarboxylating,CoA-indole-acetylating), EC 1.2.7.8
   Indolepyruvate + CoA + Oxidizedferredoxin <=> S-2-(Indol-3-yl)acetyl-CoA + CO2 + Reducedferredoxin  (cytosol)
   Genes: fig|388739.3.peg.1078 or fig|388739.3.peg.519 or fig|388739.3.peg.104

223. Ferredoxin:NADP+ oxidoreductase, EC 1.18.1.2
   NADP + H+ + Reducedferredoxin <=> NADPH + Oxidizedferredoxin  (cytosol)
   Genes: fig|388739.3.peg.3553

224. Ferredoxin:NADP+ oxidoreductase, EC 1.18.1.2
   NADPH + 2 Oxidizedferredoxin => NADP + H+ + 2 Reducedferredoxin  (cytosol)
   Genes: fig|388739.3.peg.3553